Dimethylglycine Dehydrogenase Deficiency (SMP0125578)

Organism: Homo sapiens
Category: Metabolite Pathway / Disease

Reactions among these elements:
1. 3-Phosphoglyceric acid + Adenosine triphosphate <=> Glyceric acid + Adenosine diphosphate; catalysed by Glycerate kinase (GLYCTK)
2. 3-Phosphoglyceric acid + Adenosine diphosphate <=> Adenosine triphosphate + Glyceric acid; catalysed by Glycerate kinase (GLYCTK), glycerate kinase, Glycerate Kinase
3. 3-Phosphoglyceric acid + NAD <=> Phosphohydroxypyruvic acid + NADH; catalysed by D-3-phosphoglycerate dehydrogenase (PHGDH)
4. Phosphohydroxypyruvic acid + L-Glutamic acid <=> Phosphoserine + Oxoglutaric acid; catalysed by Phosphoserine aminotransferase (PSAT1)
5. Oxoglutaric acid + NAD + Coenzyme A => Succinyl-CoA + NADH + Hydrogen Ion + Carbon dioxide; catalysed by Oxoglutarate dehydrogenase complex (DHTKD1, DLST, DLD)
6. Phosphoserine + Water => L-Serine + Phosphate; catalysed by Phosphoserine phosphatase (PSPH)
7. L-Serine + Adenosine triphosphate + L-Seryl-tRNA => Adenosine monophosphate + L-Seryl-tRNA(Ser) + Pyrophosphate; catalysed by Serine--tRNA ligase, cytoplasmic (SARS1)
8. L-Serine + Oxoglutaric acid => Hydroxypyruvic acid + L-Glutamic acid
9. L-Serine => D-Serine; catalysed by Serine racemase (SRR)
10. L-Serine => Pyruvic acid + Ammonia; catalysed by L-serine dehydratase/L-threonine deaminase (SDS)
11. Pyruvic acid + Coenzyme A + NAD => Acetyl-CoA + Carbon dioxide + NADH; catalysed by Pyruvate dehydrogenase complex (PDHA1, PDHB, DLAT, DLD)
12. Pyruvic acid + L-Serine <=> Hydroxypyruvic acid + L-Alanine; catalysed by Serine--pyruvate aminotransferase (AGXT)
13. L-Alanine + Glyoxylic acid <=> Glycine + Pyruvic acid; catalysed by Serine--pyruvate aminotransferase (AGXT)
14. Glycine + Succinyl-CoA => 5-Aminolevulinic acid + Coenzyme A; catalysed by 5-aminolevulinate synthase, nonspecific, mitochondrial (ALAS1)
15. Glycine + Succinyl-CoA => 5-Aminolevulinic acid + Carbon dioxide; catalysed by 5-aminolevulinate synthase, nonspecific, mitochondrial (ALAS1)
16. Glycine + Adenosine triphosphate + Glycyl-tRNA => Adenosine monophosphate + Pyrophosphate + Glycyl-tRNA(Gly); catalysed by Glycine--tRNA ligase (GARS1)
17. Glycine + L-Arginine <=> Guanidoacetic acid + Orotidylic acid; catalysed by Glycine amidinotransferase, mitochondrial (GATM)
18. S-Adenosylmethionine + Guanidoacetic acid => S-Adenosylhomocysteine + Creatine; catalysed by Guanidinoacetate N-methyltransferase (GAMT)
19. Guanidoacetic acid + S-Adenosylhomocysteine => S-Adenosylmethionine + Creatine; catalysed by Guanidinoacetate N-methyltransferase (GAMT)
20. Acetyl-CoA + Glycine => L-2-Amino-3-oxobutanoic acid + Coenzyme A; catalysed by 2-amino-3-ketobutyrate coenzyme A ligase, mitochondrial (GCAT)
21. L-2-Amino-3-oxobutanoic acid + Hydrogen Ion => Carbon dioxide + Aminoacetone
22. Aminoacetone + Oxygen + Water => Ammonia + Hydrogen peroxide + Pyruvaldehyde; catalysed by Amine oxidase [flavin-containing] A (MAOA)
23. Pyruvaldehyde + NAD => Pyruvic acid + NADH + Water; catalysed by Aldehyde dehydrogenase, mitochondrial (ALDH2)
24. NAD + Tetrahydrofolic acid + Glycine => Hydrogen Ion + NADH + 5,10-Methylene-THF
25. Tetrahydrofolic acid + L-Serine => 5,10-Methylene-THF + Glycine + Water; catalysed by Serine hydroxymethyltransferase, cytosolic (SHMT1), Serine hydroxymethyltransferase, mitochondrial (SHMT2)
26. Glycine + (R)-lipoic acid => 8-[(Aminomethyl)sulfanyl]-6-sulfanyloctanoic acid + Carbon dioxide; catalysed by Glycine dehydrogenase [decarboxylating], mitochondrial (GLDC)
27. Tetrahydrofolic acid + 8-[(Aminomethyl)sulfanyl]-6-sulfanyloctanoic acid => Dihydrolipoate + Ammonia + 5,10-Methylene-THF; catalysed by Aminomethyltransferase, mitochondrial (AMT)
28. Dihydrolipoate + NAD => (R)-lipoic acid + NADH; catalysed by Dihydrolipoyl dehydrogenase, mitochondrial (DLD)
29. Homocysteine + L-Serine => Water + L-Cystathionine; catalysed by Cystathionine beta-synthase (CBS), cystathionine beta-synthase
30. L-Cystathionine + Water => L-Cysteine + 2-Ketobutyric acid + Ammonia; catalysed by Cystathionine gamma-lyase (CTH)
31. L-Cystathionine + Water => L-Cysteine + 2-Ketobutyric acid; catalysed by Cystathionine gamma-lyase (CTH)
32. L-Cystathionine => Homocysteine; catalysed by Betaine--homocysteine S-methyltransferase 1 (BHMT)
33. Betaine + Homocysteine => Dimethylglycine + L-Methionine; catalysed by Betaine--homocysteine S-methyltransferase 1 (BHMT)
34. Dimethylglycine + Water => Formaldehyde + Sarcosine; catalysed by Dimethylglycine dehydrogenase, mitochondrial (DMGDH)
35. Sarcosine + Water => Formaldehyde + Glycine; catalysed by Sarcosine dehydrogenase, mitochondrial (SARDH)
36. Sarcosine + S-Adenosylhomocysteine <=> S-Adenosylmethionine + Glycine; catalysed by Glycine N-methyltransferase (GNMT)
37. Dimethylglycine => Sarcosine; catalysed by Dimethylglycine dehydrogenase, mitochondrial (DMGDH)

Proteins:
Mitochondrial carnitine/acylcarnitine carrier protein CACL (SLC25A29, Q8N8R3); Proton-coupled amino acid transporter 2 (SLC36A2, Q495M3); Amine oxidase [flavin-containing] A (MAOA, P21397); Aldehyde dehydrogenase, mitochondrial (ALDH2, P05091); 2-amino-3-ketobutyrate coenzyme A ligase, mitochondrial (GCAT, O75600); Sarcosine dehydrogenase, mitochondrial (SARDH, Q9UL12); Glycine dehydrogenase [decarboxylating], mitochondrial (GLDC, P23378); Aminomethyltransferase, mitochondrial (AMT, P48728); Serine hydroxymethyltransferase, mitochondrial (SHMT2, P34897); Dihydrolipoyl dehydrogenase, mitochondrial (DLD, P09622); Serine--pyruvate aminotransferase (AGXT, P21549); Glycine amidinotransferase, mitochondrial (GATM, P50440); Guanidinoacetate N-methyltransferase (GAMT, Q14353); 5-aminolevulinate synthase, nonspecific, mitochondrial (ALAS1, P13196); Betaine--homocysteine S-methyltransferase 1 (BHMT, Q93088); Glycerate kinase (GLYCTK, Q8IVS8); D-3-phosphoglycerate dehydrogenase (PHGDH, O43175); Phosphoserine aminotransferase (PSAT1, Q9Y617); Phosphoserine phosphatase (PSPH, P78330); L-serine dehydratase/L-threonine deaminase (SDS, P20132); Serine hydroxymethyltransferase, cytosolic (SHMT1, P34896); Serine racemase (SRR, Q9GZT4); Cystathionine beta-synthase (CBS, P35520); Serine--tRNA ligase, cytoplasmic (SARS1, P49591); Glycine--tRNA ligase (GARS1, P41250); Cystathionine gamma-lyase (CTH, P32929); Glycine N-methyltransferase (GNMT, Q14749); Dimethylglycine dehydrogenase, mitochondrial (DMGDH, Q9UI17)

Compounds and other labels in the diagram:
(R)-lipoic acid; 2-Ketobutyric acid; 3-Phosphoglyceric acid; 5,10-Methylene-THF; 5-Aminolevulinic acid; 8-[(Aminomethyl)sulfanyl]-6-sulfanyloctanoic acid; Acetyl-CoA; Adenosine diphosphate; Adenosine monophosphate; Adenosine triphosphate; Aminoacetone; Ammonia; Carbon dioxide; Coenzyme A; Creatine; D-Serine; Dihydrolipoate; Dimethylglycine; FAD; Formaldehyde; Gluconeogenesis; Glyceric acid; Glycine; Glycyl-tRNA; Glycyl-tRNA(Gly); Glyoxylic acid; Guanidoacetic acid; Homocysteine; Hydrogen peroxide; Hydroxypyruvic acid; L-2-Amino-3-oxobutanoic acid; L-Alanine; L-Arginine; L-Cystathionine; L-Cysteine; L-Glutamic acid; L-Methionine; L-Serine; L-Seryl-tRNA; L-Seryl-tRNA(Ser); lipoate; Magnesium; NAD; NADH; Orotidylic acid; Oxoglutaric acid; Oxygen; Phosphate; Phosphohydroxypyruvic acid; Phosphoserine; Pyridoxal 5'-phosphate; Pyrophosphate; Pyruvaldehyde; Pyruvate; Pyruvic acid; S-Adenosylhomocysteine; S-Adenosylmethionine; Sarcosine; Succinyl-CoA; Tetrahydrofolic acid; Water; Zinc (II) ion

Description:
Dimethylglycine dehydrogenase deficiency, also called DMGDH deficiency and dimethylglycinuria, is a rare inborn error of metabolism (IEM) and autosomal recessive disorder of glycine metabolism caused by a defective DMGDH gene. DMGDH codes for the mitochondrial protein dimethylglycine dehydrogenase which catalyzes the conversion of dimethylglycine into sarcosine. This disorder is characterized by a large accumulation of N,N-dimethylglycine (DMG) and creatinine kinase in serum, and DMG in the urine. Symptoms of the disorder include an unusual fish-like odour and muscle weakness. It is estimated that DMGDH deficiency affects 1 in 1 000 000 individuals.

References:
PMID 10102904, PMID 10767172, PMID 3418353, PMID 3387449, PMID 1886775, PMID 8561277, PMID 3582651, PMID 3562250, PMID 10712613, PMID 14702039, PMID 10591208, PMID 11231903, PMID 10444331